A KEGG organism pathway
Organism: Ilumatobacter coccineus (Prokaryotes > Bacteria > Actinomycetota > Ilumatobacter)
Genes are placed on KEGG's reference pathway by orthology. The organism may not use every step.
Only part of this genome's gene assignments is listed here.

## Reaction sequence 1
(1) L-Glutamate => L-Glutamyl 5-phosphate. ATP + L-Glutamate <=> ADP + L-Glutamyl 5-phosphate (R00239, EC 2.7.2.11). Catalysed by glutamate 5-kinase: proB (YM304_23440).
(2) L-Glutamyl 5-phosphate => L-Glutamate 5-semialdehyde. L-Glutamate 5-semialdehyde + Orthophosphate + NADP+ <=> L-Glutamyl 5-phosphate + NADPH + H+ (R03313, EC 1.2.1.41). Catalysed by glutamate-5-semialdehyde dehydrogenase: proA (YM304_24510).
(3) L-Glutamate 5-semialdehyde <=> (S)-1-Pyrroline-5-carboxylate. L-Glutamate 5-semialdehyde <=> (S)-1-Pyrroline-5-carboxylate + H2O (R03314). Non-enzymatic.
(4) (S)-1-Pyrroline-5-carboxylate <=> L-Proline. L-Proline + NADP+ <=> (S)-1-Pyrroline-5-carboxylate + NADPH + H+ (R01251, EC 1.5.1.2). Catalysed by pyrroline-5-carboxylate reductase: proC (YM304_37880).

## Reaction sequence 2
(1) L-Proline => (S)-1-Pyrroline-5-carboxylate. L-Proline + Quinone <=> (S)-1-Pyrroline-5-carboxylate + Hydroquinone (R01253, EC 1.5.5.2). Catalysed by RHH-type transcriptional regulator, proline utilization regulon repressor / proline dehydrogenase / delta 1-pyrroline-5-carboxylate dehydrogenase: putA (YM304_01730).
(2) (S)-1-Pyrroline-5-carboxylate <=> L-Glutamate 5-semialdehyde. L-Glutamate 5-semialdehyde <=> (S)-1-Pyrroline-5-carboxylate + H2O (R03314). Non-enzymatic.
(3) L-Glutamate 5-semialdehyde => L-Glutamate. L-Glutamate 5-semialdehyde + NADP+ + H2O <=> L-Glutamate + NADPH + H+ (R13148, EC 1.2.1.88). Catalysed by RHH-type transcriptional regulator, proline utilization regulon repressor / proline dehydrogenase / delta 1-pyrroline-5-carboxylate dehydrogenase: putA.

## Further reactions
L-Arginine => Agmatine. L-Arginine <=> Agmatine + CO2 (R00566, EC 4.1.1.19). Catalysed by arginine decarboxylase: speA (YM304_25640).
(S)-1-Pyrroline-5-carboxylate <=> L-Proline. L-Proline + NAD+ <=> (S)-1-Pyrroline-5-carboxylate + NADH + H+ (R01248, EC 1.5.1.2). Catalysed by pyrroline-5-carboxylate reductase: proC.
L-Arginine => L-Ornithine. L-Arginine + H2O <=> L-Ornithine + Urea (R00551, EC 3.5.3.1). Catalysed by arginase: YM304_42010.
4-Guanidinobutanamide => 4-Guanidinobutanoate. 4-Guanidinobutanamide + H2O <=> 4-Guanidinobutanoate + Ammonia (R03180, EC 3.5.1.4). Catalysed by amidase: YM304_11800.
Putrescine => 4-Aminobutyraldehyde. Putrescine + Pyruvate <=> 4-Aminobutyraldehyde + L-Alanine (R08714, EC 2.6.1.113). Catalysed by putrescine---pyruvate transaminase: YM304_16790.
N1-[(S)-3-amino-3-carboxypropyl]agmatine => N1-(3-Aminopropyl)agmatine. N1-[(S)-3-amino-3-carboxypropyl]agmatine <=> N1-(3-Aminopropyl)agmatine + CO2 (R13284, EC 4.1.1.127). Catalysed by carboxyaminopropylagmatine decarboxylase: nspC (YM304_25620).
N1-(3-Aminopropyl)agmatine => Urea + Spermidine. N1-(3-Aminopropyl)agmatine + H2O <=> Spermidine + Urea (R10347, EC 3.5.3.24). Catalysed by N1-aminopropylagmatine ureohydrolase: speB (YM304_25610).
Creatinine => N-Methylhydantoin. Creatinine + H2O <=> N-Methylhydantoin + Ammonia (R02922, EC 3.5.4.21). Catalysed by cytosine/creatinine deaminase: codA (YM304_25430).
N-Methylhydantoin <=> N-Carbamoylsarcosine. ATP + N-Methylhydantoin + 2 H2O <=> ADP + Orthophosphate + N-Carbamoylsarcosine (R03187, EC 3.5.2.14). Catalysed by N-methylhydantoinase A: hyuA (YM304_20030), hyuA (YM304_42250); N-methylhydantoinase B: hyuB (YM304_20040), hyuB (YM304_42240).
L-Glutamate 5-semialdehyde => L-Glutamate. L-Glutamate 5-semialdehyde + NAD+ + H2O <=> L-Glutamate + NADH + H+ (R00245, EC 1.2.1.88). Catalysed by RHH-type transcriptional regulator, proline utilization regulon repressor / proline dehydrogenase / delta 1-pyrroline-5-carboxylate dehydrogenase: putA.
(S)-1-Pyrroline-5-carboxylate => L-Glutamate. (S)-1-Pyrroline-5-carboxylate + NAD+ + 2 H2O <=> L-Glutamate + NADH + H+ (R00707, EC 1.2.1.88). Catalysed by RHH-type transcriptional regulator, proline utilization regulon repressor / proline dehydrogenase / delta 1-pyrroline-5-carboxylate dehydrogenase: putA.
L-1-Pyrroline-3-hydroxy-5-carboxylate => Hydroxyproline. Hydroxyproline + NAD+ <=> L-1-Pyrroline-3-hydroxy-5-carboxylate + NADH + H+ (R03291, EC 1.5.1.2). Catalysed by pyrroline-5-carboxylate reductase: proC.
L-1-Pyrroline-3-hydroxy-5-carboxylate => Hydroxyproline. Hydroxyproline + NADP+ <=> L-1-Pyrroline-3-hydroxy-5-carboxylate + NADPH + H+ (R03293, EC 1.5.1.2). Catalysed by pyrroline-5-carboxylate reductase: proC.
L-4-Hydroxyglutamate semialdehyde => L-erythro-4-Hydroxyglutamate. L-erythro-4-Hydroxyglutamate + NADH + H+ <=> L-4-Hydroxyglutamate semialdehyde + NAD+ + H2O (R05051, EC 1.2.1.88). Catalysed by RHH-type transcriptional regulator, proline utilization regulon repressor / proline dehydrogenase / delta 1-pyrroline-5-carboxylate dehydrogenase: putA.
L-erythro-4-Hydroxyglutamate => (4R)-4-Hydroxy-2-oxoglutarate. L-erythro-4-Hydroxyglutamate + 2-Oxoglutarate <=> (4R)-4-Hydroxy-2-oxoglutarate + L-Glutamate (R05052, EC 2.6.1.1). Catalysed by aspartate aminotransferase: YM304_11540.
L-1-Pyrroline-3-hydroxy-5-carboxylate => L-erythro-4-Hydroxyglutamate. L-1-Pyrroline-3-hydroxy-5-carboxylate + NAD+ + 2 H2O <=> L-erythro-4-Hydroxyglutamate + NADH + H+ (R04444, EC 1.2.1.88). Catalysed by RHH-type transcriptional regulator, proline utilization regulon repressor / proline dehydrogenase / delta 1-pyrroline-5-carboxylate dehydrogenase: putA.
L-1-Pyrroline-3-hydroxy-5-carboxylate => L-erythro-4-Hydroxyglutamate. L-1-Pyrroline-3-hydroxy-5-carboxylate + NADP+ + 2 H2O <=> L-erythro-4-Hydroxyglutamate + NADPH + H+ (R04445, EC 1.2.1.88). Catalysed by RHH-type transcriptional regulator, proline utilization regulon repressor / proline dehydrogenase / delta 1-pyrroline-5-carboxylate dehydrogenase: putA.
L-Ornithine <=> L-Proline. L-Ornithine <=> L-Proline + Ammonia (R00671, EC 4.3.1.12). Catalysed by ornithine cyclodeaminase: ocd (YM304_01710).

The pathway described above: Arginine and proline metabolism - Ilumatobacter coccineus
KEGG pathway aym00330
Class: Metabolism > Amino acid metabolism

## Modules complete in this genome
Proline biosynthesis, glutamate => proline (M00015)
Proline degradation, proline => glutamate (M00970)
